Pathway: Histidine metabolism - Chitinimonas arctica
KEGG pathway cari00340
Organism: Chitinimonas arctica (Prokaryotes > Bacteria > Betaproteobacteria > Chitinimonas)
The steps and any description are KEGG's general ones. This genome's genes are matched to them by orthology.
Class: Metabolism > Amino acid metabolism

[Histidine biosynthesis, PRPP => histidine (module M00026, complete in this genome)]
1. 5-Phospho-alpha-D-ribose 1-diphosphate <=> 1-(5-Phospho-D-ribosyl)-ATP. 1-(5-Phospho-D-ribosyl)-ATP + Diphosphate <=> ATP + 5-Phospho-alpha-D-ribose 1-diphosphate (R01071, EC 2.4.2.17). Catalysed by ATP phosphoribosyltransferase: FNU76_09015; ATP phosphoribosyltransferase regulatory subunit: FNU76_18655.
2. 1-(5-Phospho-D-ribosyl)-ATP => Phosphoribosyl-AMP. 1-(5-Phospho-D-ribosyl)-ATP + H2O <=> Phosphoribosyl-AMP + Diphosphate (R04035, EC 3.6.1.31). Catalysed by phosphoribosyl-ATP pyrophosphohydrolase: FNU76_08975.
3. Phosphoribosyl-AMP => 5-(5-Phospho-D-ribosylaminoformimino)-1-(5-phosphoribosyl)-imidazole-4-carboxamide. Phosphoribosyl-AMP + H2O <=> 5-(5-Phospho-D-ribosylaminoformimino)-1-(5-phosphoribosyl)-imidazole-4-carboxamide (R04037, EC 3.5.4.19). Catalysed by phosphoribosyl-AMP cyclohydrolase: hisI (FNU76_08980).
4. 5-(5-Phospho-D-ribosylaminoformimino)-1-(5-phosphoribosyl)-imidazole-4-carboxamide <=> N-(5'-Phospho-D-1'-ribulosylformimino)-5-amino-1-(5''-phospho-D-ribosyl)-4-imidazolecarboxamide (R04640, EC 5.3.1.16). Catalysed by phosphoribosylformimino-5-aminoimidazole carboxamide ribotide isomerase: hisA (FNU76_08990).
5. N-(5'-Phospho-D-1'-ribulosylformimino)-5-amino-1-(5''-phospho-D-ribosyl)-4-imidazolecarboxamide => D-erythro-1-(Imidazol-4-yl)glycerol 3-phosphate. N-(5'-Phospho-D-1'-ribulosylformimino)-5-amino-1-(5''-phospho-D-ribosyl)-4-imidazolecarboxamide + L-Glutamine <=> D-erythro-1-(Imidazol-4-yl)glycerol 3-phosphate + 1-(5'-Phosphoribosyl)-5-amino-4-imidazolecarboxamide + L-Glutamate (R04558, EC 4.3.2.10). Catalysed by imidazole glycerol-phosphate synthase subunit HisF: hisF (FNU76_04780), wbuZ (FNU76_04810), hisF (FNU76_08985); imidazole glycerol-phosphate synthase subunit HisH: hisH (FNU76_04775), hisH (FNU76_04815), hisH (FNU76_08995).
6. D-erythro-1-(Imidazol-4-yl)glycerol 3-phosphate => 3-(Imidazol-4-yl)-2-oxopropyl phosphate. D-erythro-1-(Imidazol-4-yl)glycerol 3-phosphate <=> 3-(Imidazol-4-yl)-2-oxopropyl phosphate + H2O (R03457, EC 4.2.1.19). Catalysed by imidazoleglycerol-phosphate dehydratase: hisB (FNU76_09000).
7. 3-(Imidazol-4-yl)-2-oxopropyl phosphate <=> L-Histidinol phosphate. L-Histidinol phosphate + 2-Oxoglutarate <=> 3-(Imidazol-4-yl)-2-oxopropyl phosphate + L-Glutamate (R03243, EC 2.6.1.9). Catalysed by histidinol-phosphate aminotransferase: FNU76_09005.
8. L-Histidinol phosphate => L-Histidinol. L-Histidinol phosphate + H2O <=> L-Histidinol + Orthophosphate (R03013, EC 3.1.3.15). Catalysed by histidinol-phosphatase: FNU76_18085.
9. L-Histidinol => L-Histidinal. L-Histidinol + NAD+ <=> L-Histidinal + NADH + H+ (R03012, EC 1.1.1.23). Catalysed by histidinol dehydrogenase: hisD (FNU76_09010).
10. L-Histidinal => L-Histidine. L-Histidinal + H2O + NAD+ <=> L-Histidine + NADH + H+ (R01163, EC 1.1.1.23). Catalysed by histidinol dehydrogenase: hisD.

[Histidine degradation, histidine => N-formiminoglutamate => glutamate (module M00045, complete in this genome)]
1. L-Histidine => Urocanate. L-Histidine <=> Urocanate + Ammonia (R01168, EC 4.3.1.3). Catalysed by histidine ammonia-lyase: hutH (FNU76_08060), FNU76_16395.
2. Urocanate => 4-Imidazolone-5-propanoate. 4-Imidazolone-5-propanoate <=> Urocanate + H2O (R02914, EC 4.2.1.49). Catalysed by urocanate hydratase: FNU76_08050.
3. 4-Imidazolone-5-propanoate => N-Formimino-L-glutamate. 4-Imidazolone-5-propanoate + H2O <=> N-Formimino-L-glutamate (R02288, EC 3.5.2.7). Catalysed by imidazolonepropionase: FNU76_08040.
4. N-Formimino-L-glutamate => N-Formyl-L-glutamate. Reaction R02286. No gene is listed for this step.
5. N-Formyl-L-glutamate => L-Glutamate. Reaction R00525. No gene is listed for this step.
  Alternative to steps 4-5: N-Formimino-L-glutamate => L-Glutamate. N-Formimino-L-glutamate + H2O <=> L-Glutamate + Formamide (R02285, EC 3.5.3.8). Catalysed by formiminoglutamase: FNU76_08035.

[Further reactions]
  L-Histidine => Hercynine. L-Histidine + 3 S-Adenosyl-L-methionine + H+ <=> Hercynine + 3 S-Adenosyl-L-homocysteine (R01169, EC 2.1.1.44). Catalysed by L-histidine Nalpha-methyltransferase: egtD (FNU76_01260).
  Imidazole-4-acetaldehyde => Imidazole-4-acetate. Imidazole-4-acetaldehyde + NAD+ + H2O <=> Imidazole-4-acetate + NADH + H+ (R04065, EC 1.2.1.3). Catalysed by aldehyde dehydrogenase (NAD+): FNU76_16185.

[Modules complete in this genome]
  Histidine biosynthesis, PRPP => histidine (M00026)
  Histidine degradation, histidine => N-formiminoglutamate => glutamate (M00045)
